Pyridoxine 5'-phosphate biosynthesis in Parapusillimonas granuli

Class: Cofactor biosynthesis. Proteins placed by automatic annotation (unreviewed entries).

Sub-pathway: pyridoxine 5'-phosphate from D-erythrose 4-phosphate
Step 3 of 5: phosphoserine transaminase (EC 2.6.1.52). Genes: serC (H0A72_12480, A0A853G6A1)
  O-phospho-L-serine + 2-oxoglutarate = 3-phosphooxypyruvate + L-glutamate [RHEA:14329]
  4-(phosphooxy)-L-threonine + 2-oxoglutarate = (R)-3-hydroxy-2-oxo-4-phosphooxybutanoate + L-glutamate [RHEA:16573]
Step 4 of 5: 4-hydroxythreonine-4-phosphate dehydrogenase (EC 1.1.1.262). Genes: pdxA (H0A72_20325, A0A853FZW7)
  4-(phosphooxy)-L-threonine + NAD(+) = 3-amino-2-oxopropyl phosphate + CO2 + NADH [RHEA:32275]
Step 5 of 5: pyridoxine 5'-phosphate synthase (EC 2.6.99.2). Genes: pdxJ (H0A72_14485, A0A853FWS0)
  3-amino-2-oxopropyl phosphate + 1-deoxy-D-xylulose 5-phosphate = pyridoxine 5'-phosphate + phosphate + 2 H2O + H(+) [RHEA:15265]
